A KEGG organism pathway
Organism: Rivularia sp. PCC 7116 (Prokaryotes > Bacteria > Cyanobacteriota > Rivularia)
The steps and any description are KEGG's general ones. This genome's genes are matched to them by orthology.

[Reaction sequence 1 (genes listed for only part of it)]
1. Sulfur-carrier protein => Adenylyl-[sulfur-carrier protein]. Reaction R07459. No gene is listed for this step.
2. Adenylyl-[sulfur-carrier protein] => Thiocarboxy-[sulfur-carrier protein]. Reaction R07461. No gene is listed for this step.
3. New starting compound: L-Tyrosine => Iminoglycine. Reaction R10246. No gene is listed for this step.
4. 1-Deoxy-D-xylulose 5-phosphate + Iminoglycine + Thiocarboxy-[sulfur-carrier protein] => 2-[(2R,5Z)-2-Carboxy-4-methylthiazol-5(2H)-ylidene]ethyl phosphate. 1-Deoxy-D-xylulose 5-phosphate + Iminoglycine + Thiocarboxy-[sulfur-carrier protein] <=> 2-[(2R,5Z)-2-Carboxy-4-methylthiazol-5(2H)-ylidene]ethyl phosphate + Sulfur-carrier protein + 2 H2O (R10247, EC 2.8.1.10). Catalysed by thiazole synthase: Riv7116_2358.
5. 2-[(2R,5Z)-2-Carboxy-4-methylthiazol-5(2H)-ylidene]ethyl phosphate => 2-(2-Carboxy-4-methylthiazol-5-yl)ethyl phosphate. Reaction R09977. No gene is listed for this step.
6. New starting compound: Aminoimidazole ribotide => 4-Amino-2-methyl-5-(phosphooxymethyl)pyrimidine. Aminoimidazole ribotide + S-Adenosyl-L-methionine <=> 4-Amino-2-methyl-5-(phosphooxymethyl)pyrimidine + 5'-Deoxyadenosine + L-Methionine + Formate + CO (R03472, EC 4.1.99.17). Catalysed by phosphomethylpyrimidine synthase: Riv7116_3864.
7. 4-Amino-2-methyl-5-(phosphooxymethyl)pyrimidine => 4-Amino-5-hydroxymethyl-2-methylpyrimidine diphosphate. ATP + 4-Amino-2-methyl-5-(phosphooxymethyl)pyrimidine <=> ADP + 4-Amino-5-hydroxymethyl-2-methylpyrimidine diphosphate (R04509, EC 2.7.4.7). Catalysed by hydroxymethylpyrimidine/phosphomethylpyrimidine kinase: Riv7116_3878.
8. 4-Amino-5-hydroxymethyl-2-methylpyrimidine diphosphate + 2-(2-Carboxy-4-methylthiazol-5-yl)ethyl phosphate => Thiamin monophosphate. 4-Amino-5-hydroxymethyl-2-methylpyrimidine diphosphate + 2-(2-Carboxy-4-methylthiazol-5-yl)ethyl phosphate <=> Thiamin monophosphate + Diphosphate + CO2 (R10712, EC 2.5.1.3). Catalysed by thiamine-phosphate pyrophosphorylase: Riv7116_4730.
9. Thiamin monophosphate => Thiamin diphosphate. ATP + Thiamin monophosphate <=> ADP + Thiamin diphosphate (R00617, EC 2.7.4.16). Catalysed by thiamine-monophosphate kinase: Riv7116_0749.

[Reaction sequence 2 (genes listed for only part of it)]
1. 5-(2-Hydroxyethyl)-4-methylthiazole => 4-Methyl-5-(2-phosphooxyethyl)thiazole. Reaction R04448. No gene is listed for this step.
2. New starting compound: 4-Amino-5-hydroxymethyl-2-methylpyrimidine => 4-Amino-2-methyl-5-(phosphooxymethyl)pyrimidine. ATP + 4-Amino-5-hydroxymethyl-2-methylpyrimidine <=> ADP + 4-Amino-2-methyl-5-(phosphooxymethyl)pyrimidine (R03471, EC 2.7.1.49). Catalysed by hydroxymethylpyrimidine/phosphomethylpyrimidine kinase: Riv7116_3878.
3. 4-Amino-2-methyl-5-(phosphooxymethyl)pyrimidine => 4-Amino-5-hydroxymethyl-2-methylpyrimidine diphosphate. Reaction R04509 (Riv7116_3878), as in step 7 of reaction sequence 1.
4. 4-Amino-5-hydroxymethyl-2-methylpyrimidine diphosphate + 4-Methyl-5-(2-phosphooxyethyl)thiazole => Thiamin monophosphate. 4-Amino-5-hydroxymethyl-2-methylpyrimidine diphosphate + 4-Methyl-5-(2-phosphooxyethyl)thiazole <=> Diphosphate + Thiamin monophosphate (R03223, EC 2.5.1.3). Catalysed by thiamine-phosphate pyrophosphorylase: Riv7116_4730.

[Further reactions]
Thiamin monophosphate => Thiamine. Thiamin monophosphate + H2O <=> Thiamine + Orthophosphate (R02135, EC 3.1.3.1). Catalysed by alkaline phosphatase: Riv7116_3912, Riv7116_5977.
Thiamin diphosphate => Thiamin triphosphate. Thiamin diphosphate + ADP <=> Thiamin triphosphate + AMP (R11319, EC 2.7.4.3). Catalysed by adenylate kinase: Riv7116_2655, Riv7116_5312.
Thiamine => 4-Amino-5-hydroxymethyl-2-methylpyrimidine + 5-(2-Hydroxyethyl)-4-methylthiazole. Thiamine + H2O <=> 4-Amino-5-hydroxymethyl-2-methylpyrimidine + 5-(2-Hydroxyethyl)-4-methylthiazole + H+ (R02133, EC 3.5.99.2). Catalysed by thiaminase (transcriptional activator TenA): Riv7116_1326.
4-Amino-5-aminomethyl-2-methylpyrimidine => 4-Amino-5-hydroxymethyl-2-methylpyrimidine. 4-Amino-5-aminomethyl-2-methylpyrimidine + H2O <=> 4-Amino-5-hydroxymethyl-2-methylpyrimidine + Ammonia (R09993, EC 3.5.99.2). Catalysed by thiaminase (transcriptional activator TenA): Riv7116_1326.
D-Glyceraldehyde 3-phosphate + Pyruvate => 1-Deoxy-D-xylulose 5-phosphate. Pyruvate + D-Glyceraldehyde 3-phosphate <=> 1-Deoxy-D-xylulose 5-phosphate + CO2 (R05636, EC 2.2.1.7). Catalysed by 1-deoxy-D-xylulose-5-phosphate synthase: Riv7116_6843.
[Enzyme]-cysteine + L-Cysteine => [Enzyme]-S-sulfanylcysteine. [Enzyme]-cysteine + L-Cysteine <=> [Enzyme]-S-sulfanylcysteine + L-Alanine (R07460, EC 2.8.1.7). Catalysed by cysteine desulfurase: Riv7116_0085, Riv7116_5821, Riv7116_6358.

[Other genes on the map]
Riv7116_0037: ribosome small subunit-dependent GTPase
Riv7116_0133: ribosome small subunit-dependent GTPase

This pathway is Thiamine metabolism - Rivularia sp. PCC 7116.
KEGG pathway riv00730
Class: Metabolism > Metabolism of cofactors and vitamins
